Glycerophospholipid metabolism - Pantoea vagans C9-1
KEGG pathway pva00564
Organism: Pantoea vagans C9-1 (Prokaryotes > Bacteria > Enterobacteria > Pantoea)
Projected from a reference pathway through KEGG orthologs, so not all of it need apply to this organism.
Class: Metabolism > Lipid metabolism

Phosphatidylethanolamine (PE) biosynthesis, PA => PS => PE (module M00093, complete in this genome):
Step 1: Phosphatidate => CDP-diacylglycerol. CTP + Phosphatidate <=> Diphosphate + CDP-diacylglycerol (R01799, EC 2.7.7.41). Catalysed by phosphatidate cytidylyltransferase: cdsA (Pvag_0208).
Step 2: CDP-diacylglycerol => Phosphatidylserine. CDP-diacylglycerol + L-Serine <=> CMP + Phosphatidylserine (R01800, EC 2.7.8.8). Catalysed by CDP-diacylglycerol---serine O-phosphatidyltransferase: pssA (Pvag_2369).
Step 3: Phosphatidylserine => Phosphatidylethanolamine. Phosphatidylserine <=> Phosphatidylethanolamine + CO2 (R02055, EC 4.1.1.65). Catalysed by phosphatidylserine decarboxylase: psd (Pvag_2804).

Further reactions:
* 1,2-Diacyl-sn-glycerol => Phosphatidate. ATP + 1,2-Diacyl-sn-glycerol <=> ADP + Phosphatidate (R02240, EC 2.7.1.107). Catalysed by diacylglycerol kinase (ATP): dgkA (Pvag_3513).
* Phosphatidylcholine => 1-Acyl-sn-glycero-3-phosphocholine. Phosphatidylcholine + H2O <=> 1-Acyl-sn-glycero-3-phosphocholine + Fatty acid (R01315, EC 3.1.1.4). Catalysed by phospholipase A1/A2: pldA (Pvag_3413).
* Phosphatidylcholine => 2-Acyl-sn-glycero-3-phosphocholine. Phosphatidylcholine + H2O <=> 2-Acyl-sn-glycero-3-phosphocholine + Fatty acid (R01316, EC 3.1.1.32). Catalysed by phospholipase A1/A2: pldA.
* sn-Glycero-3-phosphocholine => sn-Glycerol 3-phosphate + Choline. sn-Glycero-3-phosphocholine + H2O <=> Choline + sn-Glycerol 3-phosphate (R01030, EC 3.1.4.46). Catalysed by glycerophosphoryl diester phosphodiesterase: ugpQ (Pvag_2997).
* sn-Glycerol 3-phosphate <=> Glycerone phosphate. sn-Glycerol 3-phosphate + NAD+ <=> Glycerone phosphate + NADH + H+ (R00842, EC 1.1.1.94). Catalysed by glycerol-3-phosphate dehydrogenase (NAD(P)+): gpsA (Pvag_3171).
* 1-Acyl-sn-glycerol 3-phosphate => Phosphatidate. Phosphatidate + CoA <=> 1-Acyl-sn-glycerol 3-phosphate + Acyl-CoA (R02241, EC 2.3.1.51). Catalysed by 1-acyl-sn-glycerol-3-phosphate acyltransferase: plsC (Pvag_2639).
* sn-Glycerol 3-phosphate <=> Glycerone phosphate. sn-Glycerol 3-phosphate + NADP+ <=> Glycerone phosphate + NADPH + H+ (R00844, EC 1.1.1.94). Catalysed by glycerol-3-phosphate dehydrogenase (NAD(P)+): gpsA.
* sn-Glycerol 3-phosphate <=> Glycerone phosphate. sn-Glycerol 3-phosphate + FAD <=> Glycerone phosphate + FADH2 (R00848, EC 1.1.5.3). Catalysed by glycerol-3-phosphate dehydrogenase: glpD (Pvag_2966).
* sn-Glycerol 3-phosphate => 1-Acyl-sn-glycerol 3-phosphate. sn-Glycerol 3-phosphate + Acyl-CoA <=> 1-Acyl-sn-glycerol 3-phosphate + CoA (R00851, EC 2.3.1.15). Catalysed by glycerol-3-phosphate O-acyltransferase: plsB (Pvag_3512).
* sn-Glycerol 3-phosphate => 1-Acyl-sn-glycerol 3-phosphate. Acyl phosphate + sn-Glycerol 3-phosphate <=> 1-Acyl-sn-glycerol 3-phosphate + Orthophosphate (R12241, EC 2.3.1.275). Catalysed by acyl phosphate:glycerol-3-phosphate acyltransferase: ygiH (Pvag_2664).
* Phosphatidylserine => 2-Acyl-sn-glycero-3-phosphoserine. Phosphatidylserine + H2O <=> 2-Acyl-sn-glycero-3-phosphoserine + Fatty acid (R04034, EC 3.1.1.32). Catalysed by phospholipase A1/A2: pldA.
* Phosphatidylethanolamine => 1-Acyl-sn-glycero-3-phosphoethanolamine. Phosphatidylethanolamine + H2O <=> 1-Acyl-sn-glycero-3-phosphoethanolamine + Fatty acid (R02053, EC 3.1.1.4). Catalysed by phospholipase A1/A2: pldA.
* sn-Glycero-3-phosphoethanolamine => Ethanolamine + sn-Glycerol 3-phosphate. sn-Glycero-3-phosphoethanolamine + H2O <=> Ethanolamine + sn-Glycerol 3-phosphate (R01470, EC 3.1.4.46). Catalysed by glycerophosphoryl diester phosphodiesterase: ugpQ.
* Phosphatidylethanolamine => 2-Acyl-sn-glycero-3-phosphoethanolamine. Phosphatidylethanolamine + H2O <=> 2-Acyl-sn-glycero-3-phosphoethanolamine + Fatty acid (R02054, EC 3.1.1.32). Catalysed by phospholipase A1/A2: pldA.
* 2-Acyl-sn-glycero-3-phosphoethanolamine => Phosphatidylethanolamine. Acyl-[acyl-carrier protein] + 2-Acyl-sn-glycero-3-phosphoethanolamine <=> Acyl-carrier protein + Phosphatidylethanolamine (R04864, EC 2.3.1.40). Catalysed by acyl-[acyl-carrier-protein]-phospholipid O-acyltransferase / long-chain-fatty-acid--[acyl-carrier-protein] ligase: aas (Pvag_3708).
* CDP-diacylglycerol => Phosphatidate. CDP-diacylglycerol + H2O <=> CMP + Phosphatidate (R01797, EC 3.6.1.26). Catalysed by CDP-diacylglycerol pyrophosphatase: cdh1 (Pvag_3160), cdh3 (Pvag_3762).
* CDP-diacylglycerol => Phosphatidylglycerophosphate. CDP-diacylglycerol + sn-Glycerol 3-phosphate <=> CMP + Phosphatidylglycerophosphate (R01801, EC 2.7.8.5). Catalysed by CDP-diacylglycerol---glycerol-3-phosphate 3-phosphatidyltransferase: pgsA (Pvag_0815).
* Phosphatidylglycerophosphate => Phosphatidylglycerol. Phosphatidylglycerophosphate + H2O <=> Phosphatidylglycerol + Orthophosphate (R02029, EC 3.1.3.27). Catalysed by phosphatidylglycerophosphatase A: pgpA (Pvag_0357); phosphatidylglycerophosphatase B: pgpB (Pvag_1490); phosphatidylglycerophosphatase C: yfhB (Pvag_2308).
* Phosphatidylglycerol => Cardiolipin. 2 Phosphatidylglycerol <=> Cardiolipin + Glycerol (R07390, EC 2.7.8.-). Catalysed by cardiolipin synthase A/B: ybhO (Pvag_0606), cls (Pvag_1522).
* Phosphatidylglycerol => Cardiolipin. Phosphatidylglycerol + Phosphatidylethanolamine <=> Cardiolipin + Ethanolamine (R11062, EC 2.7.8.-). Catalysed by cardiolipin synthase C: ymdC (Pvag_0851).

Other genes on the map:
* pldB (Pvag_3419): putative lysophospholipase L2 [K01048; EC 3.1.1.5]

Modules complete in this genome:
* Phosphatidylethanolamine (PE) biosynthesis, PA => PS => PE (M00093)
